Cytoskeleton in muscle cells - Merops nubicus (carmine bee-eater)
KEGG pathway mnb04820
Organism: Merops nubicus (carmine bee-eater) (Eukaryotes > Animals > Birds > other Telluraves)
Projected from a reference pathway through KEGG orthologs, so not all of it need apply to this organism.
Class: Cellular Processes > Cell motility

## Genes
- COL1A2 (103782215): collagen alpha-2(I) chain [K06236]
- COL3A1 (103771061): collagen alpha-1(III) chain [K19720]
- 103772757: collagen alpha-2(V) chain-like [K19721]
- COL24A1 (103779538): collagen alpha-1(XXIV) chain [K19721]
- COL10A1 (103778136): collagen alpha-1(X) chain [K08131]
- COL9A3 (103778402): collagen alpha-3(IX) chain [K08131]
- DCN (103781569): decorin [K04660]
- 103773828: versican core protein-like [K06793]
- COL6A2 (103770522): LOW QUALITY PROTEIN: collagen alpha-2(VI) chain [K06238]
- COL6A3 (103770583): collagen alpha-3(VI) chain [K06238]
- COL6A1 (103777702): collagen alpha-1(VI) chain [K06238]
- THBS1 (103769951): thrombospondin-1 [K16857]
- THBS3 (103776140): thrombospondin-3 [K04659]
- THBS4 (103779581): thrombospondin-4 [K04659]
- THBS2 (103782221): thrombospondin-2 [K04659]
- FBN1 (103775755): fibrillin-1 [K06825]
- 103769547: LOW QUALITY PROTEIN: fibrillin-2-like [K23342]
- 103780425: fibrillin-2 [K23342]
- 103769086: collagen alpha-1(IV) chain-like [K06237]
- 103771079: collagen alpha-3(IV) chain-like [K06237]
- 103772853: collagen alpha-4(IV) chain-like [K06237]
- COL4A5 (103774420): collagen alpha-5(IV) chain [K06237]
- COL4A2 (103777341): LOW QUALITY PROTEIN: collagen alpha-2(IV) chain [K06237]
- 103781050: LOW QUALITY PROTEIN: collagen alpha-6(IV) chain-like [K06237]
- 103780003: fibulin-2-like [K17307]
- 103780313: LOW QUALITY PROTEIN: nidogen-1-like [K06826]
- 103768526: fibronectin [K05717]
- SDC1 (103768876): syndecan-1 [K06257]
- SDC2 (103770007): syndecan-2 [K16336]
- SDC4 (103769909): syndecan-4 [K16338]
- DSG2 (103779152): desmoglein-2 [K07597]
- PKP2 (103768584): plakophilin-2 [K12642]
- DSP (103768092): desmoplakin [K10381]
- VIM (103779500): vimentin [K07606]
- DES (103778637): desmin [K07610]
- LAMA1 (103780455): LOW QUALITY PROTEIN: laminin subunit alpha-1 [K05637]
- 103772610: integrin alpha-1-like [K06480]
- ITGA2 (103781532): integrin alpha-2 [K06481]
- ITGA4 (103772971): integrin alpha-4 [K06483]
- ITGA6 (103778005): integrin alpha-6 [K06485]
- ITGA9 (103772159): integrin alpha-9 [K06585]
- ITGA11 (103773656): integrin alpha-11 [K06587]
- 103778532: LOW QUALITY PROTEIN: integrin alpha-V-like [K06487]
- ITGB1 (103776233): integrin beta-1 [K05719]
- ITGB3 (103778519): integrin beta-3 [K06493]
- ITGB4 (103771618): integrin beta-4 [K06525]
- ITGB6 (103780440): integrin beta-6 isoform X1 [K06589]
- ITGB8 (103773254): integrin beta-8 [K06591]
- VCL (103782604): vinculin [K05700]
- ACTN2 (103775578): LOW QUALITY PROTEIN: alpha-actinin-2 [K21073]
- 103775609: actin, cytoplasmic 1 isoform X1 [K05692]
- 103780525: actin, cytoplasmic type 5-like [K05692]
- DAG1 (103779896): LOW QUALITY PROTEIN: dystroglycan [K06265]
- SGCE (103780513): epsilon-sarcoglycan [K27061]
- SGCB (103780356): beta-sarcoglycan [K12566]
- SGCD (103769022): delta-sarcoglycan [K12563]
- 103770602: gamma-sarcoglycan [K12564]
- 103782239: gamma-sarcoglycan-like [K12564]
- SSPN (103772234): LOW QUALITY PROTEIN: sarcospan [K22194]
- SNTB1 (103772324): beta-1-syntrophin [K24064]
- 103771340: dystrobrevin alpha isoform X1 [K26998]
- 103778074: sodium/potassium-transporting ATPase subunit alpha-1 [K01539; EC 7.2.2.13]
- ATP1B1 (103770369): sodium/potassium-transporting ATPase subunit beta-1 [K01540]
- ATP1B3 (103772222): sodium/potassium-transporting ATPase subunit beta-3 [K01540]
- ATP1B4 (103781100): LOW QUALITY PROTEIN: protein ATP1B4 [K01540]
- ANK3 (103773357): ankyrin-3 [K09259]
- SPTAN1 (103772840): spectrin alpha chain, non-erythrocytic 1 [K06114]
- SPTBN1 (103770252): spectrin beta chain, non-erythrocytic 1 [K06115]
- 103771353: spectrin beta chain, non-erythrocytic 5-like [K06115]
- CSRP1 (103768650): cysteine and glycine-rich protein 1 [K09377]
- CSRP2 (103774906): cysteine and glycine-rich protein 2 [K09377]
- CSRP3 (103781853): cysteine and glycine-rich protein 3 [K09377]
- 103771090: myosin-3-like [K24220]
- 103772585: myosin-3-like [K24220]
- 103773000: myosin-7B-like [K24220]
- 103773113: myosin heavy chain, cardiac muscle isoform [K24220]
- 103774476: myosin-6 [K17751]
- MYH9 (103772684): myosin-9 isoform X1 [K10352]
- MYH10 (103775618): myosin-10 isoform X1 [K10352]
- 103776275: LOW QUALITY PROTEIN: myosin-11-like [K10352]
- MYL1 (103781244): myosin light chain 1/3, skeletal muscle isoform isoform X1 [K05738]
- MYL3 (103773863): LOW QUALITY PROTEIN: myosin light chain 3 [K12749]
- MYL4 (103775316): myosin light chain 4 [K12750]
- 103773231: myosin regulatory light polypeptide 9-like [K12755]
- MYBPC1 (103768515): myosin-binding protein C, slow-type [K12557]
- MYBPC3 (103776568): LOW QUALITY PROTEIN: myosin-binding protein C, cardiac-type [K12568]
- 103776198: myosin-binding protein H-like [K24494]
- 103773881: actin, alpha skeletal muscle [K10354]
- 103776397: actin, alpha cardiac muscle 1 [K12314]
- TNNC1 (103769065): troponin C, slow skeletal and cardiac muscles [K05865]
- TNNI1 (103782338): troponin I, slow skeletal muscle [K10371]
- TNNI2 (103782170): troponin I, fast skeletal muscle isoform X1 [K12043]
- TNNT3 (103778363): troponin T, fast skeletal muscle [K12046]
- TNNT2 (103774471): troponin T, cardiac muscle isoform X1 [K12045]
- 103778605: tropomyosin alpha-4 chain-like isoform X1 [K10373]
- TPM2 (103780457): tropomyosin beta chain isoform X1 [K10374]
- 103769803: tropomyosin alpha-3 chain [K09290]
- 103778803: tropomyosin alpha-1 chain-like [K10375]
- TTN (103777436): LOW QUALITY PROTEIN: titin [K12567; EC 2.7.11.1]
- MYOT (103776086): myotilin isoform X1 [K19875]
- SYNPO2 (103769460): synaptopodin-2 [K24066]
- NEBL (103772343): nebulette [K25865]
- MYOZ1 (103778513): myozenin-1 isoform X1 [K26050]
- MYOZ2 (103779860): myozenin-2 isoform X1 [K26050]
- MYOZ3 (103781362): myozenin-3 [K26050]
- PDLIM4 (103769750): PDZ and LIM domain protein 4 [K23353]
- PDLIM3 (103782060): PDZ and LIM domain protein 3 isoform X1 [K23353]
- CAPZA2 (103771330): F-actin-capping protein subunit alpha-2 [K10364]
- 103779826: F-actin-capping protein subunit alpha-1 [K10364]
- CAPZB (103776104): F-actin-capping protein subunit beta [K10365]
- XIRP2 (103774149): xin actin-binding repeat-containing protein 2 [K27381]
- 103772374: nebulin-related-anchoring protein-like [K24421]
- MYPN (103779758): myopalladin [K22028]
- PDLIM5 (103775453): PDZ and LIM domain protein 5 [K19867]
- TMOD1 (103770032): tropomodulin-1 [K10370]
- TMOD2 (103772989): tropomodulin-2 isoform X1 [K10370]
- TMOD3 (103778246): tropomodulin-3 [K10370]
- ZYX (103773511): zyxin [K06273]
- FHL1 (103781813): four and a half LIM domains protein 1 isoform X1 [K14365]
- FHL2 (103779129): four and a half LIM domains protein 2 [K14380]
- FHL3 (103781551): four and a half LIM domains protein 3 [K24414]
- 103769787: uncharacterized protein C10orf71 homolog [K28413]
- LMOD3 (103778390): leiomodin-3 [K22030]
- LMOD1 (103781457): LOW QUALITY PROTEIN: leiomodin-1 [K22030]
- LMOD2 (103781932): leiomodin-2 isoform X1 [K22030]
- ANKRD1 (103781966): ankyrin repeat domain-containing protein 1 [K21433]
- ANKRD2 (103775288): ankyrin repeat domain-containing protein 2 [K21434]
- 103774355: inverted formin-2-like [K23958]
- 103781761: protein diaphanous homolog 2-like [K05740]
- FMN2 (103774827): formin-2 [K02184]
- MYOM3 (103768504): LOW QUALITY PROTEIN: myomesin-3 [K24495]
- MYOM2 (103774735): myomesin-2 [K24495]
- 103772892: gamma-enolase isoform X1 [K01689; EC 4.2.1.11]
- 103775693: alpha-enolase isoform X1 [K01689; EC 4.2.1.11]
- ANK2 (103775936): ankyrin-2 [K09255]
- TRIM55 (103771489): tripartite motif-containing protein 55 [K10654]
- TRIM63 (103775682): E3 ubiquitin-protein ligase TRIM63 [K10655; EC 2.3.2.27]
- AMPD3 (103773770): AMP deaminase 3 [K01490; EC 3.5.4.6]
- AMPD1 (103781607): AMP deaminase 1 [K01490; EC 3.5.4.6]
- 103775218: calpain-3 [K08573; EC 3.4.22.54]
- SYNE3 (103778902): LOW QUALITY PROTEIN: nesprin-3 [K21761]
- SUN1 (103769829): SUN domain-containing protein 1 [K19347]
- SUN2 (103771123): SUN domain-containing protein 2 [K19347]
- TMEM43 (103773687): transmembrane protein 43 [K27488]
- LBR (103771789): lamin-B receptor [K19532; EC 1.3.1.70]
- 103774118: LOW QUALITY PROTEIN: lamin-A-like [K12641]
- 103780608: lamin-L(III)-like [K07611]
